One subsystem of 1982626.4 (emmamglass/ProbioticsAndWomensHealth), a genome-scale metabolic model of Faecalibacillus intestinalis: 15 reactions and 27 genes.
The model file names no subsystems; reactions are grouped by the subsystem or pathway that their identifiers have in BiGG, VMH, KEGG or MetaCyc, so a group may be only a fragment of its pathway.
The model names genes by KEGG entries, such as caer:CSV91_07250. These are probably homologs, not this organism's own genes.

reaction | equation | compartment | EC | gene rule | PMID
ATP:(R)-glycerate 2-phosphotransferase | Glycerate + ATP ⇌ 2-Phospho-D-glycerate + ADP + H+ | cytosol | 2.7.1.-, 2.7.1.165, 2.7.1.31 | caer:CSV91_07250 or far:ABE41_017905 | -
Ribokinase | D-Ribose + ATP ⇌ ribose-5-phosphate + ADP + H+ | cytosol | 2.7.1.15 | mbj:KQ51_01759 or rah:Rahaq_3574 or vga:BSQ33_03655 or csci:HDCHBGLK_00800 or pvl:AOB99_08105 or sof:NCTC11214_03602 | -
5-phosphoribose isomerase | ribose-5-phosphate ⇌ D-Ribulose5-phosphate | cytosol | 5.3.1.6 | erm:EYR00_00570 or erm:EYR00_14395 or xfu:XFF4834R_chr00830 | -
Phosphogluconate Dehydrogenase (Decarboxylating) | 6-Phospho-D-gluconate + NADP ⇌ NADPH + CO2 + D-Ribulose5-phosphate | cytosol | 1.1.1.351, 1.1.1.44 | snu:SPNA45_01674 or mkr:MKOR_00050 | -
Erythrose-4-Phosphate Epimerase | D-Ribulose5-phosphate ⇌ D-Xylulose5-phosphate | cytosol | 5.1.3.1 | erm:EYR00_14410 or erm:EYR00_03905 | -
Transketolase | D-Xylulose5-phosphate + alpha-D-Ribose 5-phosphate ⇌ Glyceraldehyde3-phosphate + Sedoheptulose7-phosphate | cytosol | 2.2.1.1 | erm:EYR00_07825 or apv:Apar_0129 | -
Transaldolase | Sedoheptulose7-phosphate + Glyceraldehyde3-phosphate ⇌ D-fructose-6-phosphate + D-Erythrose4-phosphate | cytosol | 2.2.1.2 | ebm:SG0102_08640 | -
D-Fructose 6-phosphate:D-glyceraldehyde-3-phosphate glycolaldehyde transferase | D-Xylulose5-phosphate + D-Erythrose4-phosphate ⇌ Glyceraldehyde3-phosphate + 6-O-phosphonato-beta-D-fructofuranose | cytosol | 2.2.1.1 | erm:EYR00_07825 or apv:Apar_0129 | -
2-Deoxy-D-Ribose-5-Phosphate Acetaldehyde-Lyase (D-Glyceraldehyde-3-Phosphate-Forming) | deoxyribose-5-phosphate ⇌ Acetaldehyde + Glyceraldehyde3-phosphate | cytosol | 4.1.2.4 | erm:EYR00_03975 | -
D-Arabino-Hex-3-Ulose-6-Phosphate Isomerase | D-arabino-6-Phospho-hex-3-ulose ⇌ 6-O-phosphonato-beta-D-fructofuranose | cytosol | 5.3.1.27 | msub:BK009_10325 or meb:Abm4_0150 | -
5-phosphoribose pyrophosphorylase | ATP + ribose-5-phosphate ⇌ AMP + H+ + PRPP | cytosol | 2.7.6.1 | erm:EYR00_00965 | -
Phosphoglucomutase | Ribose 1-phosphate ⇌ alpha-D-Ribose 5-phosphate | cytosol | 5.4.2.2, 5.4.2.7 | erm:EYR00_07655 or salx:SALLE_v1c03860 or erm:EYR00_10860 | -
2-Deoxy-D-ribose 1-phosphate 1,5-phosphomutase | deoxyribose-1-phosphate ⇌ deoxyribose-5-phosphate | cytosol | 5.4.2.7 | erm:EYR00_07655 | -
Deoxyribokinase | deoxyribose-5-phosphate + ADP + H+ ⇌ Thyminose + ATP | cytosol | 2.7.1.15 | mbj:KQ51_01759 or rah:Rahaq_3574 or vga:BSQ33_03655 or csci:HDCHBGLK_00800 or pvl:AOB99_08105 or sof:NCTC11214_03602 | -
6-Phosphogluconolactonase | 6-phospho-D-glucono-1-5-lactone + H2O ⇌ H+ + 6-Phospho-D-gluconate | cytosol | 3.1.1.31 | erm:EYR00_13125 or erm:EYR00_06810 | -

Subsystem: Pentose phosphate pathway